Glycolysis in Virgibacillus salinus

Class: Carbohydrate degradation. Proteins placed by automatic annotation (unreviewed entries).

Sub-pathway: D-glyceraldehyde 3-phosphate and glycerone phosphate from D-glucose
Step 2 of 4: glucose-6-phosphate isomerase (EC 5.3.1.9). Genes: pgi (SAMN05216231_1354, A0A1H0ZPG1)
  alpha-D-glucose 6-phosphate = beta-D-fructose 6-phosphate [RHEA:11816]
Step 3 of 4: 6-phosphofructokinase (EC 2.7.1.11). Genes: pfkA (SAMN05216231_1480, A0A1H1AW19)
  beta-D-fructose 6-phosphate + ATP = beta-D-fructose 1,6-bisphosphate + ADP + H(+) [RHEA:16109]
Step 4 of 4: fructose-bisphosphate aldolase (EC 4.1.2.13). Genes: fda (SAMN05216231_3082, A0A1H1EWF2)
  beta-D-fructose 1,6-bisphosphate = D-glyceraldehyde 3-phosphate + dihydroxyacetone phosphate [RHEA:14729]

Sub-pathway: D-glyceraldehyde 3-phosphate from glycerone phosphate
Step 1 of 1: triose-phosphate isomerase (EC 5.3.1.1). Genes: tpiA (SAMN05216231_1227, A0A1H0ZHS3)
  D-glyceraldehyde 3-phosphate = dihydroxyacetone phosphate [RHEA:18585]

Sub-pathway: pyruvate from D-glyceraldehyde 3-phosphate
Step 2 of 5: phosphoglycerate kinase (EC 2.7.2.3). Genes: pgk (SAMN05216231_1226, A0A1H0ZGW9)
  (2R)-3-phosphoglycerate + ATP = (2R)-3-phospho-glyceroyl phosphate + ADP [RHEA:14801]
Step 3 of 5: phosphoglycerate mutase (2,3-diphosphoglycerate-dependent) (EC 5.4.2.11); phosphoglycerate mutase (2,3-diphosphoglycerate-independent) (EC 5.4.2.12). Genes: gpmI (SAMN05216231_1228, A0A1H0ZH08)
  (2R)-2-phosphoglycerate = (2R)-3-phosphoglycerate [RHEA:15901]
Step 4 of 5: phosphopyruvate hydratase (EC 4.2.1.11). Genes: eno (SAMN05216231_1229, A0A1H0ZHW1)
  (2R)-2-phosphoglycerate = phosphoenolpyruvate + H2O [RHEA:10164]
Step 5 of 5: pyruvate kinase (EC 2.7.1.40). Genes: SAMN05216231_1481 (A0A1H1AW73)
  pyruvate + ATP = phosphoenolpyruvate + ADP + H(+) [RHEA:18157]

Not placed at a step:
Other members. Genes: SAMN05216231_0971 (A0A1H0Z176)
